FMN biosynthesis in Methylocapsa palsarum

Class: Cofactor biosynthesis. Proteins placed by automatic annotation (unreviewed entries).

Sub-pathway: FMN from riboflavin (ATP route)
Step 1 of 1: riboflavin kinase (EC 2.7.1.26); FAD synthase (EC 2.7.7.2). Genes: SAMN05444581_1053 (A0A1I3Y4W9)
  riboflavin + ATP = FMN + ADP + H(+) [RHEA:14357]
  FMN + ATP + H(+) = FAD + diphosphate [RHEA:17237]
